A KEGG organism pathway
Organism: Pectobacterium aquaticum (Prokaryotes > Bacteria > Enterobacteria > Pectobacterium)
Derived from the reference map by orthology, which does not show that the pathway is active here.

## Interactions and regulation (reference wiring, genes placed by orthology)
* ptsI activates ptsH by phosphorylation.
* ptsH activates the complex of crr + ptsG, nagE, the complex of DMB82_0006185 [malX]/DMB82_0007585 [malX] + crr, DMB82_0001705 [scrA], bglF group (bglF, DMB82_0003110 [bglF], DMB82_0013605 [bglF], DMB82_0016465 [bglF]), the complex of ascF + crr, crr, the complex of DMB82_0000060 [celB]/DMB82_0016670 [celB] + DMB82_0000055 [celA]/DMB82_0016660 [celA] + DMB82_0000065 [celC]/DMB82_0006910 [celC]/DMB82_0016675 [celC], DMB82_0019975 [mtlA], the complex of DMB82_0011390 [manZ] + DMB82_0011385 [manY] + manX and the complex of DMB82_0011235 [ulaA]/DMB82_0016980 [ulaA] + DMB82_0011245 [ulaC]/DMB82_0016970 [ulaC] + DMB82_0011230 [ulaB]/DMB82_0016975 [ulaB] by phosphorylation.
* The complex of crr + ptsG is linked to D-Glucose 6-phosphate (relation type not given).
* The complex of DMB82_0011390 [manZ] + DMB82_0011385 [manY] + manX is linked to D-Mannose 6-phosphate (relation type not given).
* nagE is linked to N-Acetyl-D-glucosamine 6-phosphate (relation type not given).
* The complex of DMB82_0006185 [malX]/DMB82_0007585 [malX] + crr is linked to Maltose 6'-phosphate/D-Glucose 6-phosphate (relation type not given).
* bglF group is linked to Arbutin 6-phosphate/Salicin 6-phosphate (relation type not given).
* DMB82_0001705 [scrA] is linked to Sucrose 6-phosphate (relation type not given).
* The complex of ascF + crr is linked to Arbutin 6-phosphate/Salicin 6-phosphate/6-Phospho-beta-D-glucosyl-(1,4)-D-glucose (relation type not given).
* crr is linked to N-Acetylmuramic acid 6-phosphate (relation type not given).
* crr is linked to alpha,alpha'-Trehalose 6-phosphate (relation type not given).
* DMB82_0019975 [mtlA] is linked to D-Mannitol 1-phosphate (relation type not given).
* The complex of DMB82_0011235 [ulaA]/DMB82_0016980 [ulaA] + DMB82_0011245 [ulaC]/DMB82_0016970 [ulaC] + DMB82_0011230 [ulaB]/DMB82_0016975 [ulaB] is linked to L-Ascorbate 6-phosphate (relation type not given).
* The complex of DMB82_0000060 [celB]/DMB82_0016670 [celB] + DMB82_0000055 [celA]/DMB82_0016660 [celA] + DMB82_0000065 [celC]/DMB82_0006910 [celC]/DMB82_0016675 [celC] is linked to N,N'-Diacetylchitobiose 6'-phosphate/6-Phospho-beta-D-glucosyl-(1,4)-D-glucose (relation type not given).
* ptsI activates fruB/ptsH by phosphorylation.
* fruB/ptsH activates fruA by phosphorylation.
* D-Glucose is linked to the complex of crr + ptsG (relation type not given).
* D-Mannose is linked to the complex of DMB82_0011390 [manZ] + DMB82_0011385 [manY] + manX (relation type not given).
* fruK is linked to beta-D-Fructose 1,6-bisphosphate (relation type not given).
* N-Acetyl-D-glucosamine is linked to nagE (relation type not given).
* Maltose/D-Glucose is linked to the complex of DMB82_0006185 [malX]/DMB82_0007585 [malX] + crr (relation type not given).
* ptsP activates npr by phosphorylation.
* npr activates ptsN by phosphorylation.
* Sucrose is linked to DMB82_0001705 [scrA] (relation type not given).
* Arbutin/Salicin is linked to bglF group (relation type not given).
* Arbutin/Salicin/Cellobiose is linked to the complex of ascF + crr (relation type not given).
* Nitrogen is linked to ptsN (relation type not given).
* alpha,alpha-Trehalose is linked to crr (relation type not given).
* N-Acetylmuramate is linked to crr (relation type not given).
* Mannitol is linked to DMB82_0019975 [mtlA] (relation type not given).
* Ascorbate is linked to the complex of DMB82_0011235 [ulaA]/DMB82_0016980 [ulaA] + DMB82_0011245 [ulaC]/DMB82_0016970 [ulaC] + DMB82_0011230 [ulaB]/DMB82_0016975 [ulaB] (relation type not given).
* Cellobiose/Chitobiose is linked to the complex of DMB82_0000060 [celB]/DMB82_0016670 [celB] + DMB82_0000055 [celA]/DMB82_0016660 [celA] + DMB82_0000065 [celC]/DMB82_0006910 [celC]/DMB82_0016675 [celC] (relation type not given).

## Genes
* ptsI (DMB82_0016330): phosphoenolpyruvate-protein phosphotransferase PtsI [K08483; EC 2.7.3.9]
* ptsH (DMB82_0016325): phosphocarrier protein Hpr [K02784]
* crr (DMB82_0016335): PTS glucose transporter subunit IIA [K02777; EC 2.7.1.-]
* ptsG (DMB82_0012050): PTS glucose transporter subunit IIBC [K02779; EC 2.7.1.199]
* nagE (DMB82_0014405): N-acetylglucosamine-specific PTS transporter subunit IIBC [K02804; EC 2.7.1.193]
* DMB82_0006185: PTS transporter subunit EIIC [K02791; EC 2.7.1.199, 2.7.1.208]
* DMB82_0007585: PTS transporter subunit EIIC [K02791; EC 2.7.1.199, 2.7.1.208]
* DMB82_0001705: sucrose-specific PTS transporter subunit IIBC [K02810; EC 2.7.1.211]
* DMB82_0003110: beta-glucoside-specific PTS transporter subunit IIABC [K02757; EC 2.7.1.-]
* bglF (DMB82_0009390): PTS beta-glucoside transporter subunit IIABC [K02757; EC 2.7.1.-]
* DMB82_0013605: beta-glucoside-specific PTS transporter subunit IIABC [K02757; EC 2.7.1.-]
* DMB82_0016465: beta-glucoside-specific PTS transporter subunit IIABC [K02757; EC 2.7.1.-]
* ascF (DMB82_0010385): PTS cellobiose/arbutin/salicin transporter subunit IIBC [K02753; EC 2.7.1.-]
* DMB82_0019975: PTS mannitol transporter subunit IICBA [K02800; EC 2.7.1.197]
* DMB82_0000065: PTS lactose/cellobiose transporter subunit IIA [K02759; EC 2.7.1.196, 2.7.1.205]
* DMB82_0006910: PTS lactose/cellobiose transporter subunit IIA [K02759; EC 2.7.1.196, 2.7.1.205]
* DMB82_0016675: PTS lactose/cellobiose transporter subunit IIA [K02759; EC 2.7.1.196, 2.7.1.205]
* DMB82_0000055: PTS sugar transporter subunit IIB [K02760; EC 2.7.1.196, 2.7.1.205]
* DMB82_0016660: PTS sugar transporter subunit IIB [K02760; EC 2.7.1.196, 2.7.1.205]
* DMB82_0000060: PTS sugar transporter subunit IIC [K02761]
* DMB82_0016670: PTS transporter subunit EIIC [K02761]
* manX (DMB82_0011380): PTS mannose transporter subunit IIAB [K02794; EC 2.7.1.191]
* DMB82_0011385: PTS mannose/fructose/sorbose transporter subunit IIC [K02795]
* DMB82_0011390: PTS mannose transporter subunit IID [K02796]
* DMB82_0011245: PTS sugar transporter subunit IIA [K02821; EC 2.7.1.194]
* DMB82_0016970: PTS sugar transporter subunit IIA [K02821; EC 2.7.1.194]
* DMB82_0011230: PTS sugar transporter subunit IIB [K02822; EC 2.7.1.194]
* DMB82_0016975: PTS sugar transporter subunit IIB [K02822; EC 2.7.1.194]
* DMB82_0011235: PTS sugar transporter subunit IIC [K03475]
* DMB82_0016980: PTS ascorbate transporter subunit IIC [K03475]
* fruB (DMB82_0008555): fused PTS fructose transporter subunit IIA/HPr protein [K11183; EC 2.7.1.202]
* fruA (DMB82_0008565): PTS fructose transporter subunit IIBC [K02770; EC 2.7.1.202]
* fruK (DMB82_0008560): 1-phosphofructokinase [K00882; EC 2.7.1.56]
* ptsP (DMB82_0015930): phosphoenolpyruvate--protein phosphotransferase [K08484; EC 2.7.3.9]
* npr (DMB82_0001355): PTS phosphocarrier protein NPr [K08485]
* ptsN (DMB82_0001365): PTS IIA-like nitrogen regulatory protein PtsN [K02806; EC 2.7.1.-]

Name of this pathway: Phosphotransferase system (PTS) - Pectobacterium aquaticum
KEGG pathway paqu02060
Class: Environmental Information Processing > Membrane transport

The phosphoenolpyruvate (PEP)-dependent phosphotransferase system (PTS) is a major mechanism used by bacteria for uptake of carbohydrates, particularly hexoses, hexitols, and disaccharides, where the source of energy is from PEP. The PTS consists of two general components, enzyme I (EI) and histidine phosphocarrier protein (HPr), and of membrane-bound sugar specific permeases (enzymes II). Each enzyme II (EII) complex consists of one or two hydrophobic integral membrane domains (domains C and D) and two hydrophilic domains (domains A and B). EII complexes may exist as distinct proteins or as a single multidomain protein. The PTS catalyzes the uptake of carbohydrates and their conversion into their respective phosphoesters during transport. There are four successive phosphoryl transfers in the PTS. Initial autophosphorylation of EI, using PEP as a substrate, is followed by transfer of the phosphoryl group from EI to HPr. EIIA catalyzes the self-phosphoryl transfer from HPr after which the phosphoryl group is transferred to histidine or cysteine residues of EIIB. The sugar is transported through the membrane-bound EIIC and is phosphorylated by the appropriate sugar-specific EIIB.
